Pyridoxal 5'-phosphate biosynthesis in Saccharopolyspora gloriosae

Class: Cofactor biosynthesis. Proteins placed by automatic annotation (unreviewed entries).

Member: pyridoxal 5'-phosphate synthase (glutamine hydrolyzing) (EC 4.3.3.6). Genes: pdxS (BJ969_001494, A0A840N8D1)
  aldehydo-D-ribose 5-phosphate + D-glyceraldehyde 3-phosphate + L-glutamine = pyridoxal 5'-phosphate + L-glutamate + phosphate + 3 H2O + H(+) [RHEA:31507]
Member: pyridoxal 5'-phosphate synthase (glutamine hydrolyzing) (EC 4.3.3.6); glutaminase (EC 3.5.1.2). Genes: pdxT (BJ969_001498, A0A840N8W6)
  aldehydo-D-ribose 5-phosphate + D-glyceraldehyde 3-phosphate + L-glutamine = pyridoxal 5'-phosphate + L-glutamate + phosphate + 3 H2O + H(+) [RHEA:31507]
  L-glutamine + H2O = L-glutamate + NH4(+) [RHEA:15889]
